A KEGG organism pathway
Organism: Streptomyces chengbuensis (Prokaryotes > Bacteria > Actinomycetota > Streptomyces)
The steps and any description are KEGG's general ones. This genome's genes are matched to them by orthology.

Reaction sequence 1:
1) UDP => dUDP. dUDP + Thioredoxin disulfide + H2O <=> Thioredoxin + UDP (R02018, EC 1.17.4.1). Catalysed by ribonucleoside-diphosphate reductase alpha chain: QRN89_23055, QRN89_25940; ribonucleoside-diphosphate reductase beta chain: QRN89_23050.
2) dUDP <=> dUTP. ATP + dUDP <=> ADP + dUTP (R02331, EC 2.7.4.6). Catalysed by nucleoside-diphosphate kinase: ndk (QRN89_11725).
3) dUTP => dUMP. dUTP + H2O <=> dUMP + Diphosphate (R02100, EC 3.6.1.23). Catalysed by dUTP diphosphatase: dut (QRN89_26210).
4) dUMP => dTMP. 5,10-Methylenetetrahydrofolate + dUMP + NADPH + H+ <=> Tetrahydrofolate + dTMP + NADP+ (R06613, EC 2.1.1.148). Catalysed by thymidylate synthase (FAD): thyX (QRN89_25650).
5) dTMP => dTDP. ATP + dTMP <=> ADP + dTDP (R02094, EC 2.7.4.9). Catalysed by dTMP kinase: QRN89_09990, tmk (QRN89_19225), QRN89_29190.
6) dTDP <=> dTTP. ATP + dTDP <=> ADP + dTTP (R02093, EC 2.7.4.6). Catalysed by nucleoside-diphosphate kinase: ndk.

Reaction sequence 2:
1) UMP <=> UDP. ATP + UMP <=> ADP + UDP (R00158, EC 2.7.4.22). Catalysed by uridylate kinase: pyrH (QRN89_25210).
2) UDP <=> UTP. ATP + UDP <=> ADP + UTP (R00156, EC 2.7.4.6). Catalysed by nucleoside-diphosphate kinase: ndk.
3) UTP => CTP. ATP + UTP + Ammonia <=> ADP + Orthophosphate + CTP (R00571, EC 6.3.4.2). Catalysed by CTP synthase: QRN89_07130. Alternatively: ATP + UTP + L-Glutamine + H2O <=> ADP + Orthophosphate + CTP + L-Glutamate (R00573, EC 6.3.4.2). Catalysed by CTP synthase: QRN89_07130.
4) CTP <=> CDP. ATP + CDP <=> ADP + CTP (R00570, EC 2.7.4.6). Catalysed by nucleoside-diphosphate kinase: ndk.

Reaction sequence 3:
1) ADP => dADP. dADP + Thioredoxin disulfide + H2O <=> Thioredoxin + ADP (R02017, EC 1.17.4.1). Catalysed by ribonucleoside-diphosphate reductase alpha chain: QRN89_23055, QRN89_25940; ribonucleoside-diphosphate reductase beta chain: QRN89_23050.
2) dADP => dATP. ATP + dADP <=> ADP + dATP (R01137, EC 2.7.4.6). Catalysed by nucleoside-diphosphate kinase: ndk.
3) New starting compound: GDP => dGDP. dGDP + Thioredoxin disulfide + H2O <=> GDP + Thioredoxin (R02019, EC 1.17.4.1). Catalysed by ribonucleoside-diphosphate reductase alpha chain: QRN89_23055, QRN89_25940; ribonucleoside-diphosphate reductase beta chain: QRN89_23050.
4) dGDP => dGTP. ATP + dGDP <=> ADP + dGTP (R01857, EC 2.7.4.6). Catalysed by nucleoside-diphosphate kinase: ndk.
5) New starting compound: CDP => dCDP. dCDP + Thioredoxin disulfide + H2O <=> Thioredoxin + CDP (R02024, EC 1.17.4.1). Catalysed by ribonucleoside-diphosphate reductase alpha chain: QRN89_23055, QRN89_25940; ribonucleoside-diphosphate reductase beta chain: QRN89_23050.
6) dCDP <=> dCTP. ATP + dCDP <=> ADP + dCTP (R02326, EC 2.7.4.6). Catalysed by nucleoside-diphosphate kinase: ndk.
7) New starting compound: UDP => dUDP. Reaction R02018 (QRN89_23055, QRN89_25940, QRN89_23050), as in step 1 of reaction sequence 1.
8) dUDP <=> dUTP. Reaction R02331 (ndk), as in step 2 of reaction sequence 1.

Reaction sequence 4:
1) L-Glutamine => Carbamoyl phosphate. 2 ATP + L-Glutamine + HCO3- + H2O <=> 2 ADP + Orthophosphate + L-Glutamate + Carbamoyl phosphate (R00575, EC 6.3.5.5). Catalysed by carbamoyl-phosphate synthase large subunit: carB (QRN89_05460); carbamoyl-phosphate synthase small subunit: carA (QRN89_05465).
2) Carbamoyl phosphate => N-Carbamoyl-L-aspartate. Carbamoyl phosphate + L-Aspartate <=> Orthophosphate + N-Carbamoyl-L-aspartate (R01397, EC 2.1.3.2). Catalysed by aspartate carbamoyltransferase catalytic subunit: QRN89_05480.
3) N-Carbamoyl-L-aspartate <=> (S)-Dihydroorotate. (S)-Dihydroorotate + H2O <=> N-Carbamoyl-L-aspartate (R01993, EC 3.5.2.3). Catalysed by dihydroorotase: QRN89_05475.
4) (S)-Dihydroorotate <=> Orotate. (S)-Dihydroorotate + Quinone <=> Orotate + Hydroquinone (R01868, EC 1.3.5.2). Catalysed by dihydroorotate dehydrogenase: QRN89_05455.
5) Orotate + 5-Phospho-alpha-D-ribose 1-diphosphate <=> Orotidine 5'-phosphate. Orotidine 5'-phosphate + Diphosphate <=> Orotate + 5-Phospho-alpha-D-ribose 1-diphosphate (R01870, EC 2.4.2.10). Catalysed by orotate phosphoribosyltransferase: pyrE (QRN89_18765).
6) Orotidine 5'-phosphate => UMP. Orotidine 5'-phosphate <=> UMP + CO2 (R00965, EC 4.1.1.23). Catalysed by orotidine-5'-phosphate decarboxylase: pyrF (QRN89_05450).

Reaction sequence 5 (genes listed for only part of it):
1) Uracil <=> 5,6-Dihydrouracil. Reaction R00978 or R00977. No gene is listed for this step.
2) 5,6-Dihydrouracil <=> 3-Ureidopropionate. 5,6-Dihydrouracil + H2O <=> 3-Ureidopropionate (R02269, EC 3.5.2.2). Catalysed by dihydropyrimidinase: hydA (QRN89_28560).
3) 3-Ureidopropionate => beta-Alanine. 3-Ureidopropionate + H2O <=> beta-Alanine + CO2 + Ammonia (R00905, EC 3.5.1.6). Catalysed by beta-ureidopropionase: QRN89_28550; beta-ureidopropionase / N-carbamoyl-L-amino-acid hydrolase: QRN89_13915.
4) New starting compound: Thymine <=> (R)-5,6-Dihydrothymine. Reaction R01415 or R11026. No gene is listed for this step.
5) (R)-5,6-Dihydrothymine <=> (R)-3-Ureidoisobutyrate. (R)-5,6-Dihydrothymine + H2O <=> (R)-3-Ureidoisobutyrate (R03055, EC 3.5.2.2). Catalysed by dihydropyrimidinase: hydA.
6) (R)-3-Ureidoisobutyrate => (R)-3-Amino-2-methylpropanoate. (R)-3-Ureidoisobutyrate + H2O <=> (R)-3-Amino-2-methylpropanoate + CO2 + Ammonia (R04666, EC 3.5.1.6). Catalysed by beta-ureidopropionase: QRN89_28550; beta-ureidopropionase / N-carbamoyl-L-amino-acid hydrolase: QRN89_13915.

Further reactions:
* 3-Oxopropanoate => 3-Hydroxypropanoate. 3-Hydroxypropanoate + NADP+ <=> 3-Oxopropanoate + NADPH + H+ (R09289, EC 1.1.1.-). Catalysed by 3-hydroxypropanoate dehydrogenase: QRN89_22330.
* Uracil => UMP. UMP + Diphosphate <=> Uracil + 5-Phospho-alpha-D-ribose 1-diphosphate (R00966, EC 2.4.2.9). Catalysed by uracil phosphoribosyltransferase: upp (QRN89_17005); pyrimidine operon attenuation protein / uracil phosphoribosyltransferase: pyrR (QRN89_05485).
* UMP => Uridine. UMP + H2O <=> Uridine + Orthophosphate (R00963, EC 3.1.3.5). Catalysed by 5'-nucleotidase: QRN89_16400; 5'-nucleotidase: QRN89_12810.
* Uracil <=> Pseudouridine 5'-phosphate. Uracil + D-Ribose 5-phosphate <=> Pseudouridine 5'-phosphate + H2O (R01055, EC 4.2.1.70). Catalysed by pseudouridylate synthase: QRN89_08000.
* Uridine => Uracil. Uridine + H2O <=> Uracil + D-Ribose (R01080, EC 3.2.2.3). Catalysed by inosine/uridine nucleosidase: QRN89_33550.
* dUMP => dUDP. ATP + dUMP <=> ADP + dUDP (R02098, EC 2.7.4.9). Catalysed by dTMP kinase: QRN89_09990, tmk, QRN89_29190.
* dUMP => Deoxyuridine. dUMP + H2O <=> Deoxyuridine + Orthophosphate (R02102, EC 3.1.3.5). Catalysed by 5'-nucleotidase: QRN89_16400; 5'-nucleotidase: QRN89_12810.
* Deoxyuridine => dUMP. ATP + Deoxyuridine <=> ADP + dUMP (R02099, EC 2.7.1.21). Catalysed by thymidine kinase: QRN89_26130.
* Deoxyuridine <=> Uracil. Deoxyuridine + Orthophosphate <=> Uracil + 2-Deoxy-D-ribose 1-phosphate (R02484, EC 2.4.2.4). Catalysed by thymidine phosphorylase: QRN89_21625.
* dTMP => Thymidine. dTMP + H2O <=> Thymidine + Orthophosphate (R01569, EC 3.1.3.5). Catalysed by 5'-nucleotidase: QRN89_16400; 5'-nucleotidase: QRN89_12810.
* Thymidine => dTMP. ATP + Thymidine <=> ADP + dTMP (R01567, EC 2.7.1.21). Catalysed by thymidine kinase: QRN89_26130.
* Thymidine <=> Thymine + 2-Deoxy-D-ribose 1-phosphate. Thymidine + Orthophosphate <=> Thymine + 2-Deoxy-D-ribose 1-phosphate (R01570, EC 2.4.2.4). Catalysed by thymidine phosphorylase: QRN89_21625.
* dTTP => dTMP. dTTP + H2O <=> dTMP + Diphosphate (R11323, EC 3.6.1.-). Catalysed by nucleoside triphosphate pyrophosphatase: QRN89_21775.
* UTP => UMP. UTP + H2O <=> UMP + Diphosphate (R00662, EC 3.6.1.-). Catalysed by nucleoside triphosphate pyrophosphatase: QRN89_21775.
* CTP => CMP. CTP + H2O <=> CMP + Diphosphate (R00515, EC 3.6.1.-). Catalysed by nucleoside triphosphate pyrophosphatase: QRN89_21775.
* Cytosine => Uracil. Cytosine + H2O <=> Uracil + Ammonia (R00974, EC 3.5.4.1). Catalysed by cytosine/creatinine deaminase: QRN89_20545; cytosine/creatinine deaminase: QRN89_20100.
* CMP => Cytidine. CMP + H2O <=> Cytidine + Orthophosphate (R00511, EC 3.1.3.5). Catalysed by 5'-nucleotidase: QRN89_16400; 5'-nucleotidase: QRN89_12810.
* CMP <=> CDP. ATP + CMP <=> ADP + CDP (R00512, EC 2.7.4.25). Catalysed by CMP/dCMP kinase: cmk (QRN89_07010).
* dCMP => Deoxycytidine. dCMP + H2O <=> Deoxycytidine + Orthophosphate (R01664, EC 3.1.3.5). Catalysed by 5'-nucleotidase: QRN89_16400; 5'-nucleotidase: QRN89_12810.
* dCMP <=> dCDP. ATP + dCMP <=> ADP + dCDP (R01665, EC 2.7.4.25). Catalysed by CMP/dCMP kinase: cmk.
* 2'-Deoxy-5-hydroxymethylcytidine-5'-diphosphate => 2'-Deoxy-5-hydroxymethylcytidine-5'-triphosphate. 2'-Deoxy-5-hydroxymethylcytidine-5'-diphosphate + ATP <=> 2'-Deoxy-5-hydroxymethylcytidine-5'-triphosphate + ADP (R00139, EC 2.7.4.6). Catalysed by nucleoside-diphosphate kinase: ndk.
* Deoxycytidine => Deoxyuridine. Deoxycytidine + H2O <=> Deoxyuridine + Ammonia (R02485, EC 3.5.4.5). Catalysed by cytidine deaminase: QRN89_15550, QRN89_21620.
* dCTP => dUTP. dCTP + H2O <=> dUTP + Ammonia (R02325, EC 3.5.4.13). Catalysed by dCTP deaminase: dcd (QRN89_18645).
* Cytidine => Uridine. Cytidine + H2O <=> Uridine + Ammonia (R01878, EC 3.5.4.5). Catalysed by cytidine deaminase: QRN89_15550, QRN89_21620.
* 5-Methylcytosine => Thymine. 5-Methylcytosine + H2O <=> Thymine + Ammonia (R01411, EC 3.5.4.1). Catalysed by cytosine/creatinine deaminase: QRN89_20545; cytosine/creatinine deaminase: QRN89_20100.
* 2',3'-Cyclic UMP => 3'-UMP. 2',3'-Cyclic UMP + H2O <=> 3'-UMP (R03538, EC 3.1.4.16). Catalysed by 2',3'-cyclic-nucleotide 2'-phosphodiesterase / 3'-nucleotidase: QRN89_08210.
* 3'-UMP => Uridine. 3'-UMP + H2O <=> Uridine + Orthophosphate (R01877, EC 3.1.3.6). Catalysed by 2',3'-cyclic-nucleotide 2'-phosphodiesterase / 3'-nucleotidase: QRN89_08210.
* 2',3'-Cyclic CMP => 3'-CMP. 2',3'-Cyclic CMP + H2O <=> 3'-CMP (R03929, EC 3.1.4.16). Catalysed by 2',3'-cyclic-nucleotide 2'-phosphodiesterase / 3'-nucleotidase: QRN89_08210.
* 3'-CMP => Cytidine. 3'-CMP + H2O <=> Cytidine + Orthophosphate (R02370, EC 3.1.3.6). Catalysed by 2',3'-cyclic-nucleotide 2'-phosphodiesterase / 3'-nucleotidase: QRN89_08210.

The pathway described above: Pyrimidine metabolism - Streptomyces chengbuensis
KEGG pathway sche00240
Class: Metabolism > Nucleotide metabolism

Modules complete in this genome:
* Pyrimidine ribonucleotide biosynthesis, UMP => UDP/UTP,CDP/CTP (M00052)
* Deoxyribonucleotide biosynthesis, ADP/GDP/CDP/UDP => dATP/dGTP/dCTP/dUTP (M00053)
* Pyrimidine deoxyribonucleotide biosynthesis, UDP => dTTP (M00938)
